MapMan bin: Protein translocation > nucleus > nucleocytoplasmic transport > nuclear pore complex (NPC) > inner ring > scaffold nucleoporin (NUP205)
Species: Anthoceros agrestis
Database: MapMan bin assignment (PLAZA 5.0)
Identifier: 23.5.1.1.2.1
Parent bin: Protein translocation > nucleus > nucleocytoplasmic transport > nuclear pore complex (NPC) > inner ring

Genes assigned to this bin (1):
- AagrBONN_evm.TU.Sc2ySwM_228.87
